Toxoplasmosis - Lagenorhynchus albirostris (white-beaked dolphin)
KEGG pathway lalb05145
Organism: Lagenorhynchus albirostris (white-beaked dolphin) (Eukaryotes > Animals > Mammals > Artiodactyla)
Genes are placed on KEGG's reference pathway by orthology. The organism may not use every step.
Class: Human Diseases > Infectious disease: parasitic

Toxoplasma gondii is an obligate intracellular parasite that is prevalent worldwide. The tachyzoite form acquired by oral ingestion downmodulates proinflammatory signaling pathways via various mechanisms. During early infection, nuclear translocation of NFkB is temporally blocked and p38 MAPK phosphorylation is prevented, suppressing IL-12 production. Another pathway for IL-12 induction occurs through CCR5 dependent pathway, but parasitic induction of an eicosanoid LXA4 contributes to the downregulation of IL-12. Direct activation of STAT3 by the parasite enhance anti-inflammatory function of IL-10 and TGF beta. T. gondii can cause lifelong chronic infection by establishing an anti-apoptotic environment through induction of bcl-2 or IAPs and by redirecting LDL-mediated cholesterol transport to scavenge nutrients from the host.

[Interactions and regulation (reference wiring, genes placed by orthology)]
* IFNG binds IFNGR1/IFNGR2.
* IFNGR1/IFNGR2 binds JAK1/JAK2.
* JAK1/JAK2 activates STAT1 by phosphorylation.
* STAT1 activates 132506349 [CIITA].
* STAT1 induces expression of NOS2.
* LY96 binds TLR4.
* TLR4 activates MYD88.
* MYD88 activates IRAK1/IRAK4.
* IRAK1/IRAK4 activates TRAF6.
* TRAF6 activates the complex of TAB1/TAB2 + MAP3K7.
* SOCS1 inhibits JAK1/JAK2 by binding.
* LAMC1 group (LAMC1, LAMB1, LAMA2, LAMA1, LAMA3, LAMA5, LAMA4, LAMB2, LAMB3, LAMB4, LAMC2, LAMC3) binds ITGA6/ITGB1.
* HSPA6 group (HSPA6, HSPA8, 132508028 [HSPA1_6_8], 132521738 [HSPA1_6_8], 132524651 [HSPA1_6_8], 132527469 [HSPA1_6_8], 132527470 [HSPA1_6_8], 132527472 [HSPA1_6_8]) binds 132519720 [TLR2].
* 132519720 [TLR2] activates MYD88.
* MAP3K7 activates MAP2K3/MAP2K6 and CHUK/IKBKB/IKBKG by phosphorylation.
* MAP3K7 indirectly activates MAPK8/MAPK9/MAPK10 and MAPK3/MAPK1 by phosphorylation.
* MAP2K3/MAP2K6 activates MAPK13 group (MAPK13, MAPK14, MAPK11, MAPK12) by phosphorylation.
* CHUK/IKBKB/IKBKG phosphorylates NFKBIA/NFKBIB.
* NFKBIA/NFKBIB dissociates from NFKB1/RELA.
* NFKB1/RELA induces expression of NOS2, IL12A/IL12B, TNF, BCL2/BCL2L1 and BIRC3 group (BIRC3, BIRC2, XIAP, BIRC7).
* BIRC3 group inhibits CASP9 and CASP3.
* CASP9 activates CASP3.
* TNF binds TNFRSF1A.
* TNFRSF1A indirectly activates CASP8.
* CASP8 activates CASP3.
* CD40LG binds CD40.
* CD40 indirectly induces expression of IL12A/IL12B.
* GNAI3 group (GNAI3, GNAI1, GNAI2, GNAO1) indirectly activates PIK3CG/PIK3R6/PIK3R5.
* PIK3CG/PIK3R6/PIK3R5 activates PDPK1 via Phosphatidylinositol-3,4,5-trisphosphate.
* PDPK1 activates AKT3/AKT2/AKT1 by phosphorylation.
* AKT3/AKT2/AKT1 inhibits BAD by phosphorylation.
* 132520454 [CYC]/132523808 [CYC] activates CASP9.
* PPIF activates CCR5.
* CCR5 activates GNAI3 group.
* GNAI3 group indirectly induces expression of IL12A/IL12B.
* ALOX5 is linked to Lipoxin A4 (relation type not given).
* IL10 binds IL10RA/IL10RB.
* IL10RA/IL10RB binds JAK1/TYK2.
* JAK1/TYK2 activates STAT3 by phosphorylation.
* STAT3 indirectly represses expression of IL12A/IL12B.

[Genes]
* ALOX5 (132506984): arachidonate 5-lipoxygenase [K00461; EC 1.13.11.34]
* BAD (132525683): Bcl-2-antagonist of cell death [K02158]
* BCL2 (132532330): (RefSeq) apoptosis regulator Bcl-2 isoform X1 [K02161]
* CASP3 (132512779): caspase 3 [K02187; EC 3.4.22.56]
* NFKB1 (132519670): nuclear factor NF-kappa-B p105 subunit [K02580]
* NFKBIB (132510047): NF-kappa-B inhibitor beta [K02581]
* TNF (132528203): tumor necrosis factor superfamily, member 2 [K03156]
* TNFRSF1A (132530054): tumor necrosis factor receptor superfamily member 1A [K03158]
* CD40 (132504926): tumor necrosis factor receptor superfamily member 5 [K03160]
* CD40LG (132513614): tumor necrosis factor ligand superfamily member 5 [K03161]
* TRAF6 (132525849): TNF receptor-associated factor 6 [K03175; EC 2.3.2.27]
* 132508028: LOW QUALITY PROTEIN: heat shock cognate 71 kDa protein-like [K03283]
* HSPA6 (132511370): (RefSeq) LOW QUALITY PROTEIN: heat shock 70 kDa protein 6 [K03283]
* 132521738: LOW QUALITY PROTEIN: heat shock cognate 71 kDa protein-like [K03283]
* 132524651: LOW QUALITY PROTEIN: heat shock cognate 71 kDa protein-like [K03283]
* HSPA8 (132526393): (RefSeq) heat shock cognate 71 kDa protein [K03283]
* 132527469: heat shock 70 kDa protein 1B [K03283]
* 132527470: heat shock 70 kDa protein 1B [K03283]
* 132527472: heat shock 70 kDa protein 1-like [K03283]
* CCR5 (132528023): C-C chemokine receptor type 5 [K04180]
* MAPK3 (132504703): mitogen-activated protein kinase 1/3 [K04371; EC 2.7.11.24]
* MAPK1 (132532361): mitogen-activated protein kinase 1/3 [K04371; EC 2.7.11.24]
* CASP8 (132522173): caspase 8 [K04398; EC 3.4.22.61]
* CASP9 (132515209): (RefSeq) caspase-9 isoform X1 [K04399; EC 3.4.22.62]
* TAB1 (132529699): TAK1-binding protein 1 [K04403]
* TAB2 (132530646): TAK1-binding protein 2 [K04404]
* MAP3K7 (132530548): mitogen-activated protein kinase kinase kinase 7 [K04427; EC 2.7.11.25]
* MAP2K3 (132512009): mitogen-activated protein kinase kinase 3 [K04432; EC 2.7.12.2]
* MAP2K6 (132511381): mitogen-activated protein kinase kinase 6 [K04433; EC 2.7.12.2]
* MAPK8 (132507378): mitogen-activated protein kinase 8/9/10 (c-Jun N-terminal kinase) [K04440; EC 2.7.11.24]
* MAPK9 (132517357): mitogen-activated protein kinase 8/9/10 (c-Jun N-terminal kinase) [K04440; EC 2.7.11.24]
* MAPK10 (132519247): mitogen-activated protein kinase 8/9/10 (c-Jun N-terminal kinase) [K04440; EC 2.7.11.24]
* MAPK13 (132527277): p38 MAP kinase [K04441; EC 2.7.11.24]
* MAPK14 (132527278): p38 MAP kinase [K04441; EC 2.7.11.24]
* MAPK11 (132528628): p38 MAP kinase [K04441; EC 2.7.11.24]
* MAPK12 (132529799): p38 MAP kinase [K04441; EC 2.7.11.24]
* JAK2 (132523624): Janus kinase 2 [K04447; EC 2.7.10.2]
* AKT3 (132508501): RAC serine/threonine-protein kinase [K04456; EC 2.7.11.1]
* AKT2 (132510312): RAC serine/threonine-protein kinase [K04456; EC 2.7.11.1]
* AKT1 (132520052): RAC serine/threonine-protein kinase [K04456; EC 2.7.11.1]
* CHUK (132507048): inhibitor of nuclear factor kappa-B kinase subunit alpha [K04467; EC 2.7.11.10]
* GNAO1 (132510011): guanine nucleotide-binding protein G(o) subunit alpha [K04534]
* BCL2L1 (132506110): (RefSeq) bcl-2-like protein 1 isoform X1 [K04570]
* GNAI3 (132514550): guanine nucleotide-binding protein G(i) subunit alpha [K04630]
* GNAI1 (132524791): guanine nucleotide-binding protein G(i) subunit alpha [K04630]
* GNAI2 (132526992): guanine nucleotide-binding protein G(i) subunit alpha [K04630]
* IFNG (132528748): interferon gamma [K04687]
* STAT3 (132511749): signal transducer and activator of transcription 3 [K04692]
* SOCS1 (132505458): suppressor of cytokine signaling 1 [K04694]
* XIAP (132514066): E3 ubiquitin-protein ligase XIAP [K04725; EC 2.3.2.27]
* MYD88 (132527158): myeloid differentiation primary response protein MyD88 [K04729]
* IRAK1 (132512935): interleukin-1 receptor-associated kinase 1 [K04730; EC 2.7.11.1]
* IRAK4 (132529675): interleukin-1 receptor-associated kinase 4 [K04733; EC 2.7.11.1]
* NFKBIA (132517023): NF-kappa-B inhibitor alpha [K04734]
* RELA (132525632): transcription factor p65 [K04735]
* IFNGR1 (132530701): interferon gamma receptor 1 [K05132]
* IFNGR2 (132521311): interferon gamma receptor 2 [K05133]
* IL10RA (132526342): interleukin 10 receptor alpha [K05134]
* IL10RB (132521307): interleukin 10 receptor beta [K05135]
* LY96 (132507763): lymphocyte antigen 96 [K05400]
* IL12A (132520455): interleukin 12A [K05406]
* IL12B (132518551): interleukin 12B [K05425]
* IL10 (132515754): interleukin 10 [K05443]
* LAMC1 (132510165): laminin, gamma 1 [K05635]
* LAMB1 (132524829): laminin, beta 1 [K05636]
* LAMA2 (132530455): laminin, alpha 1/2 [K05637]
* LAMA1 (132532206): laminin, alpha 1/2 [K05637]
* ITGB1 (132526779): integrin beta 1 [K05719]
* LAMA3 (132504455): laminin, alpha 3/5 [K06240]
* LAMA5 (132504982): laminin, alpha 3/5 [K06240]
* LAMA4 (132530262): laminin, alpha 4 [K06241]
* LAMB2 (132527021): laminin, beta 2 [K06243]
* LAMB3 (132509521): laminin, beta 3 [K06244]
* LAMB4 (132524383): laminin, beta 4 [K06245]
* LAMC2 (132510143): laminin, gamma 2 [K06246]
* LAMC3 (132522730): laminin, gamma 3 [K06247]
* PDPK1 (132504990): 3-phosphoinositide dependent protein kinase-1 [K06276; EC 2.7.11.1]
* ITGA6 (132522296): integrin alpha 6 [K06485]
* IKBKB (132512776): inhibitor of nuclear factor kappa-B kinase subunit beta [K07209; EC 2.7.11.10]
* IKBKG (132513395): inhibitor of nuclear factor kappa-B kinase subunit gamma [K07210]
* 132506349: MHC class II transactivator [K08060; EC 2.7.11.1]
* 132520454: cytochrome c-like [K08738]
* 132523808: cytochrome c-like [K08738]
* PPIF (132507447): peptidyl-prolyl isomerase F (cyclophilin D) [K09565; EC 5.2.1.8]
* 132519720: toll-like receptor 2 [K10159]
* TLR4 (132523403): toll-like receptor 4 [K10160]
* JAK1 (132514721): Janus kinase 1 [K11217; EC 2.7.10.2]
* TYK2 (132517635): non-receptor tyrosine-protein kinase TYK2 [K11219; EC 2.7.10.2]
* STAT1 (132522212): signal transducer and activator of transcription 1 [K11220]
* LDLR (132517614): low-density lipoprotein receptor [K12473]
* NOS2 (132511200): nitric-oxide synthase, inducible [K13241; EC 1.14.13.39]
* TGFB1 (132510414): transforming growth factor beta-1 [K13375]
* TGFB2 (132507605): transforming growth factor beta-2 [K13376]
* TGFB3 (132510481): transforming growth factor beta-3 [K13377]
* BIRC3 (132526255): baculoviral IAP repeat-containing protein 2/3 [K16060]
* BIRC2 (132526258): baculoviral IAP repeat-containing protein 2/3 [K16060]
* BIRC7 (132505543): baculoviral IAP repeat-containing protein 7/8 [K16061]
* PIK3CG (132524378): phosphatidylinositol-4,5-bisphosphate 3-kinase catalytic subunit gamma [K21289; EC 2.7.1.153]
* PIK3R6 (132510912): phosphoinositide-3-kinase regulatory subunit 5/6 [K21290]
* PIK3R5 (132511126): phosphoinositide-3-kinase regulatory subunit 5/6 [K21290]
